FAD biosynthesis in Polaribacter porphyrae

Class: Cofactor biosynthesis. Proteins placed by automatic annotation (unreviewed entries).

Sub-pathway: FAD from FMN
Step 1 of 1: FAD synthase (EC 2.7.7.2); riboflavin kinase (EC 2.7.1.26). Genes: BTO18_13755 (A0A2S7WRG7)
  FMN + ATP + H(+) = FAD + diphosphate [RHEA:17237]
  riboflavin + ATP = FMN + ADP + H(+) [RHEA:14357]
